DTDP-L-rhamnose biosynthesis in Capnocytophaga endodontalis

Class: Carbohydrate biosynthesis. Proteins placed by automatic annotation (unreviewed entries).

Member: dTDP-4-dehydrorhamnose 3,5-epimerase (EC 5.1.3.13). Genes: rfbC (CBG49_04055, A0A1Z4BM26)
  dTDP-4-dehydro-6-deoxy-alpha-D-glucose = dTDP-4-dehydro-beta-L-rhamnose [RHEA:16969]
Member: dTDP-4-dehydrorhamnose reductase (EC 1.1.1.133). Genes: rfbD (CBG49_04275, A0A1Z4BM73)
  dTDP-beta-L-rhamnose + NADP(+) = dTDP-4-dehydro-beta-L-rhamnose + NADPH + H(+) [RHEA:21796]
